A KEGG organism pathway
Organism: Candidatus Cytomitobacter primus (Prokaryotes > Bacteria > Alphaproteobacteria > Cytomitobacter)
The steps and any description are KEGG's general ones. This genome's genes are matched to them by orthology.

## Genes
secY (FZC34_02285): (GenBank) preprotein translocase subunit SecY [K03076]
secE (FZC34_00295): (GenBank) preprotein translocase subunit SecE [K03073]
yidC (FZC34_01235): (GenBank) membrane protein insertase YidC [K03217]
secA (FZC34_00160): (GenBank) preprotein translocase subunit SecA [K03070; EC 7.4.2.8]
lepB (FZC34_02745): (GenBank) signal peptidase I [K03100; EC 3.4.21.89]
lspA (FZC34_00570): (GenBank) signal peptidase II [K03101; EC 3.4.23.36]

The pathway described above: Protein export - Candidatus Cytomitobacter primus
KEGG pathway cpri03060
Class: Genetic Information Processing > Folding, sorting and degradation

The protein export is the active transport of proteins from the cytoplasm to the exterior of the cell, or to the periplasmic compartment in Gram-negative bacteria. The sec dependent pathway is the general protein export system that transports newly synthesized proteins into or across the cell membrane. The translocation channel is formed from a conserved trimeric membrane protein complex, called the Sec61/SecY complex. The twin-arginine translocation (Tat) pathway is another protein transport system that transports folded proteins in bacteria, archaea, and chloroplasts. Many Tat systems comprise three functionally different membrane proteins, TatA, TatB, and TatC, but TatA and TatE seem to have overlapping functions, with TatA having by far the more important role.
